Selenocysteinyl-tRNA(Sec) biosynthesis in Gardnerella vaginalis

Class: Aminoacyl-tRNA biosynthesis. Proteins placed by automatic annotation (unreviewed entries).

Sub-pathway: L-seryl-tRNA(Sec) from L-serine and tRNA(Sec)
Step 1 of 1: serine--tRNA ligase (EC 6.1.1.11). Genes: serS (AXE76_02950, A0A3E1IQ81)
  tRNA(Sec) + L-serine + ATP = L-seryl-tRNA(Sec) + AMP + diphosphate + H(+) [RHEA:42580]
  tRNA(Ser) + L-serine + ATP = L-seryl-tRNA(Ser) + AMP + diphosphate + H(+) [RHEA:12292]
